Glycoside Hydrolase family GH5_29
=================================

CAZy family.
Mechanism: Retaining e
Clan: GH-A
3D Structure Status: ( β / α ) 8 barrel
Catalytic Nucleophile/Base: Glu (experimental)
Catalytic Proton Donor: Glu (experimental)
Note: Once known as cellulase family A; many members have been assigned to subfamilies as described by Aspeborg et al. (2012) BMC Evol Biol. 12(1):186 (PMID: 22992189).

Activities (name, then the residues and bonds around the reacting bond, then the reactant):
EC 3.2.1.46: ceramide b-galactosidase [bDGalp 1,X ceramide H2O
EC 3.2.1.123: oligoglycan ceramide endo-b-glucosidase bDGalp 1,4 bDGlcp 1,X ceramide H2O
Characterized enzymes:
oligogalactosyl-N-acylsphingosine 1,1-β-galactohydrolase / endogalactosylceramidase / endoglycoceramidase III (EGalC;EGCase III), EC 3.2.1.123 - Prescottella equi M-750; GenBank BAF56440.1; UniProt A4PCI3